Organism: Daphnia atkinsoni. Proteins placed by automatic annotation (unreviewed entries).

Sub-pathway: CTP from UDP
Step 2 of 2: CTP synthase (glutamine hydrolyzing) (EC 6.3.4.2). Genes: EOG090X04HX (A0A4Y7M167)
  UTP + L-glutamine + ATP + H2O = CTP + L-glutamate + ADP + phosphate + 2 H(+) [RHEA:26426]

Pathway: CTP biosynthesis via de novo pathway (pyrimidine metabolism) in Daphnia atkinsoni.
